One subsystem of 1296.67 (emmamglass/ProbioticsAndWomensHealth), a genome-scale metabolic model of Mammaliicoccus sciuri: 3 reactions and 2 genes.
The model file names no subsystems; reactions are grouped by the subsystem or pathway that their identifiers have in BiGG, VMH, KEGG or MetaCyc, so a group may be only a fragment of its pathway.
Identifiers like sscu:CEP64_01530 are KEGG genes, often of other species, which seem to stand in for this genome's matching genes.

- 4-Methylcatechol + O2 => 2-Hydroxy-5-methyl-cis,cis-muconic semialdehyde + H+ in the cytosol. 4-Methylcatechol:oxygen 2,3-oxidoreductase(decyclizing) (EC 1.13.11.2), encoded by sscu:CEP64_01530.
- 3-Methylcatechol + O2 => 2-Hydroxy-6-oxo-hept-2,4-dienoate + H+ in the cytosol. 3-Methylcatechol:oxygen 2,3-oxidoreductase(decyclizing) (EC 1.13.11.2), encoded by sscu:CEP64_01530.
- 2-Hydroxy-5-methyl-cis,cis-muconate <=> 2-Oxo-5-methyl-cis-muconate in the cytosol. 2-Hydroxy-5-Methyl-Cis,Cis-Muconate 2-Oxo-5-Methyl-Cis-Muconate Isomerase (EC 5.3.2.-), encoded by sscu:CEP64_06530.

Genes: sscu:CEP64_01530, sscu:CEP64_06530

Subsystem: Xylene degradation